One subsystem of AGORA2 Escherichia coli FDAARGOS 170, a genome-scale metabolic model of Escherichia coli FDAARGOS 170, version 2.01: 3 reactions and 2 genes.

- 6,7-dihydrobiopterin + H+ + NADH => NAD+ + 5,6,7,8-tetrahydrobiopterin in the cytosol. 6, 7-Dihydropteridine Reductase (EC 1.5.1.34), encoded by Escherichia_coli_FDAARGOS_170__.RAST.CDS.4022.
- GTP + H2O => 7,8-dihydroneopterin 3-triphosphate(4-) + Formate + H+ in the cytosol. GTP Cyclohydrolase I (EC 3.5.4.16), encoded by Escherichia_coli_FDAARGOS_170__.RAST.CDS.2126.
- 6,7-dihydrobiopterin + H+ + NADPH => NADP+ + 5,6,7,8-tetrahydrobiopterin in the cytosol. NADPH:6, 7-Dihydropteridine Oxidoreductase Ec:1.5.1.34, encoded by Escherichia_coli_FDAARGOS_170__.RAST.CDS.4022.

Subsystem: Tetrahydrobiopterin metabolism